A KEGG organism pathway
Organism: Streptomyces griseoviridis (Prokaryotes > Bacteria > Actinomycetota > Streptomyces)
Derived from the reference map by orthology, which does not show that the pathway is active here.

[Reaction sequence 1 (genes listed for only part of it)]
Step 1: Pyruvate => (R)-2-Methylmalate. Reaction R07399. No gene is listed for this step.
Step 2: (R)-2-Methylmalate <=> 2-Methylmaleate. (R)-2-Methylmalate <=> 2-Methylmaleate + H2O (R03896, EC 4.2.1.35). Catalysed by 3-isopropylmalate/(R)-2-methylmalate dehydratase large subunit: leuC (ELQ87_11820); 3-isopropylmalate/(R)-2-methylmalate dehydratase small subunit: leuD (ELQ87_11815).
Step 3: 2-Methylmaleate <=> D-erythro-3-Methylmalate. 2-Methylmaleate + H2O <=> D-erythro-3-Methylmalate (R03898, EC 4.2.1.35). Catalysed by 3-isopropylmalate/(R)-2-methylmalate dehydratase large subunit: leuC; 3-isopropylmalate/(R)-2-methylmalate dehydratase small subunit: leuD.
Step 4: D-erythro-3-Methylmalate <=> 2-Oxobutanoate. 2-Oxobutanoate + CO2 + NADH + H+ <=> D-erythro-3-Methylmalate + NAD+ (R00994, EC 1.1.1.85). Catalysed by 3-isopropylmalate dehydrogenase: ELQ87_11960.

[Further reactions]
* Pyruvate => Parapyruvate. Parapyruvate <=> 2 Pyruvate (R00008, EC 4.1.3.17). Catalysed by 4-hydroxy-4-methyl-2-oxoglutarate aldolase: ELQ87_01625, ELQ87_04765.
* Pyruvate => (S)-2-Acetolactate. (S)-2-Acetolactate + CO2 <=> 2 Pyruvate (R00226, EC 2.2.1.6). Catalysed by acetolactate synthase I/II/III large subunit: ELQ87_01310, ELQ87_07730, ELQ87_12005, ELQ87_24740, ELQ87_33045; acetolactate synthase I/III small subunit: ilvN (ELQ87_12000).
* Itaconate <=> Itaconyl-CoA. ATP + Itaconate + CoA <=> ADP + Orthophosphate + Itaconyl-CoA (R02404, EC 6.2.1.5). Catalysed by succinyl-CoA synthetase alpha subunit: sucD (ELQ87_06270), sucD (ELQ87_15400); succinyl-CoA synthetase beta subunit: ELQ87_06275, ELQ87_15405.

This pathway is C5-Branched dibasic acid metabolism - Streptomyces griseoviridis.
KEGG pathway sgd00660
Class: Metabolism > Carbohydrate metabolism
